A KEGG organism pathway
Organism: Corynebacterium afermentans subsp. lipophilum (Prokaryotes > Bacteria > Actinomycetota > Corynebacterium)
Genes are placed on KEGG's reference pathway by orthology. The organism may not use every step.

## Interactions and regulation (reference wiring, genes placed by orthology)
* Key: -> activation, -| inhibition, => induced expression, =| repressed expression, --- binding, -+- dissociation, ..> indirect effect, -/- lost interaction, ... state change.
* ptsI -> ptsH (phosphorylation)
* ptsH -> bglF (phosphorylation)
* bglF is linked to Arbutin 6-phosphate/Salicin 6-phosphate (relation type not given)
* Arbutin/Salicin is linked to bglF (relation type not given)

## Genes
* ptsI (CAFEL_09370): Phosphoenolpyruvate-protein phosphotransferase [K08483; EC 2.7.3.9]
* ptsH (CAFEL_06570): Phosphocarrier protein HPr [K02784]
* bglF (CAFEL_09375): PTS system beta-glucoside-specific EIIBCA component [K02757; EC 2.7.1.-]

Name of this pathway: Phosphotransferase system (PTS) - Corynebacterium afermentans subsp. lipophilum
KEGG pathway cafe02060
Class: Environmental Information Processing > Membrane transport
